Pathway: Hematopoietic cell lineage - Bos mutus (wild yak)
KEGG pathway bom04640
Organism: Bos mutus (wild yak) (Eukaryotes > Animals > Mammals > Artiodactyla)
Genes are placed on KEGG's reference pathway by orthology. The organism may not use every step.
Class: Organismal Systems > Immune system

Blood-cell development progresses from a hematopoietic stem cell (HSC), which can undergo either self-renewal or differentiation into a multilineage committed progenitor cell: a common lymphoid progenitor (CLP) or a common myeloid progenitor (CMP). A CLP gives rise to the lymphoid lineage of white blood cells or leukocytes-the natural killer (NK) cells and the T and B lymphocytes. A CMP gives rise to the myeloid lineage, which comprises the rest of the leukocytes, the erythrocytes (red blood cells), and the megakaryocytes that produce platelets important in blood clotting. Cells undergoing these differentiation process express a stage- and lineage-specific set of surface markers. Therefore cellular stages are identified by the specific expression patterns of these genes.

## Genes
- DNTT (102272669): DNA nucleotidylexotransferase [K00977; EC 2.7.7.31]
- CD38 (102273331): CD38 molecule [K01242; EC 3.2.2.6, 2.4.99.20]
- MME (102276645): membrane metalloendopeptidase [K01389; EC 3.4.24.11]
- TNF (102277911): tumor necrosis factor isoform X1 [K03156]
- CD55 (102267572): complement decay-accelerating factor isoform X4 [K04006]
- CD59 (102279247): CD59 glycoprotein [K04008]
- CR2 (102281632): complement receptor type 2 isoform X1 [K04012]
- IL1A (102282330): interleukin-1 alpha [K04383]
- IL1R1 (102271047): interleukin-1 receptor type 1 [K04386]
- IL1R2 (102271891): interleukin 1 receptor type 2 [K04387]
- CD14 (102270488): monocyte differentiation antigen CD14 isoform X1 [K04391]
- IL1B (102282890): interleukin-1 beta [K04519]
- IL3 (102275760): interleukin-3 [K04736]
- IL3RA (102279846): interleukin-3 receptor subunit alpha isoform X1 [K04737]
- IL6R (102287439): interleukin-6 receptor subunit alpha [K05055]
- IL11RA (102277908): interleukin-11 receptor subunit alpha [K05056]
- CSF3R (102274942): granulocyte colony-stimulating factor receptor isoform X1 [K05061]
- 102279567: granulocyte-macrophage colony-stimulating factor receptor subunit alpha isoform X1 [K05066]
- IL5RA (102273605): interleukin-5 receptor subunit alpha [K05067]
- IL2RA (102274858): interleukin-2 receptor subunit alpha [K05068]
- IL4R (102273764): interleukin-4 receptor subunit alpha [K05071]
- IL7R (102284629): interleukin-7 receptor subunit alpha isoform X1 [K05072]
- 102284739: interleukin-9 receptor-like isoform X1 [K05073]
- EPOR (102265298): erythropoietin receptor isoform X3 [K05079]
- CSF1R (102272280): macrophage colony-stimulating factor 1 receptor [K05090; EC 2.7.10.1]
- KIT (102272986): mast/stem cell growth factor receptor Kit isoform X1 [K05091; EC 2.7.10.1]
- FLT3 (102272113): receptor-type tyrosine-protein kinase FLT3 isoform X1 [K05092; EC 2.7.10.1]
- IL6 (102287919): interleukin-6 [K05405]
- IL11 (102264800): interleukin-11 [K05417]
- CSF3 (102272188): granulocyte colony-stimulating factor [K05423]
- CSF2 (102275474): granulocyte-macrophage colony-stimulating factor [K05427]
- IL5 (102272910): interleukin-5 [K05428]
- IL4 (102272045): interleukin-4 [K05430]
- IL7 (102286767): interleukin-7 isoform X1 [K05431]
- EPO (102279821): erythropoietin [K05437]
- CSF1 (102269710): macrophage colony-stimulating factor 1 isoform X1 [K05453]
- FLT3LG (102276588): fms-related tyrosine kinase 3 ligand isoform X1 [K05454]
- KITLG (102284187): kit ligand isoform X1 [K05461]
- CD44 (102282706): CD44 molecule (Indian blood group) [K06256]
- 102266138: platelet glycoprotein 4 [K06259]
- 102266632: platelet glycoprotein 4 [K06259]
- GP5 (102266211): glycoprotein V platelet [K06260]
- GP1BA (102266317): glycoprotein Ib platelet alpha subunit [K06261]
- GP1BB (138991511): platelet glycoprotein Ib beta chain [K06262]
- GP9 (138984777): platelet glycoprotein IX [K06263]
- 102267156: T-cell surface glycoprotein CD1b-2 [K06448]
- 102273986: antigen-presenting glycoprotein CD1d-like [K06448]
- 102281126: LOW QUALITY PROTEIN: T-cell surface glycoprotein CD1a [K06448]
- 102287338: T-cell surface glycoprotein CD1b-3 [K06448]
- CD1E (102287826): T-cell surface glycoprotein CD1e, membrane-associated [K06448]
- 102288394: LOW QUALITY PROTEIN: T-cell surface glycoprotein CD1a [K06448]
- 106700515: LOW QUALITY PROTEIN: T-cell surface glycoprotein CD1b-2 [K06448]
- CD2 (102288019): CD2 molecule [K06449]
- CD3D (102272573): T-cell surface glycoprotein CD3 delta chain [K06450]
- CD3E (102272861): T-cell surface glycoprotein CD3 epsilon chain [K06451]
- CD3G (102272288): T-cell surface glycoprotein CD3 gamma chain [K06452]
- CD4 (102281198): CD4 molecule [K06454]
- CD5 (102279198): T-cell surface glycoprotein CD5 [K06455]
- CD7 (102277236): T-cell antigen CD7 isoform X1 [K06457]
- CD8A (102270119): T-cell surface glycoprotein CD8 alpha chain [K06458]
- CD8B (102273155): T-cell surface glycoprotein CD8 beta chain [K06459]
- CD9 (102285581): CD9 molecule [K06460]
- ITGAM (102270519): integrin subunit alpha M [K06461]
- CD19 (102278515): LOW QUALITY PROTEIN: B-lymphocyte antigen CD19 [K06465]
- MS4A1 (102266510): membrane spanning 4-domains A1 [K06466]
- CD22 (102267649): B-cell receptor CD22 isoform X1 [K06467]
- FCER2 (102282244): low affinity immunoglobulin epsilon Fc receptor isoform X1 [K06468]
- 102279655: LOW QUALITY PROTEIN: myeloid cell surface antigen CD33 [K06473]
- 106700946: LOW QUALITY PROTEIN: myeloid cell surface antigen CD33-like [K06473]
- CD34 (102279820): hematopoietic progenitor cell antigen CD34 [K06474]
- CD37 (102274892): CD37 molecule [K06475]
- ITGA2B (102275560): integrin alpha-IIb isoform X1 [K06476]
- ITGA1 (102281967): integrin alpha-1 [K06480]
- ITGA2 (102281399): integrin alpha-2 isoform X2 [K06481]
- ITGA3 (102266712): integrin alpha-3 [K06482]
- ITGA4 (102277811): integrin alpha-4 [K06483]
- ITGA5 (102276200): integrin alpha-5 [K06484]
- ITGA6 (102265941): integrin alpha-6 isoform X1 [K06485]
- ITGB3 (102268918): integrin beta-3 [K06493]
- 102280754: high affinity immunoglobulin gamma Fc receptor I [K06498]
- TFRC (102278238): transferrin receptor [K06503]
- 102269342: HLA class II histocompatibility antigen, DM beta chain [K06752]
- 102269978: SLA class II histocompatibility antigen, DQ haplotype D alpha chain [K06752]
- 102270256: boLa class II histocompatibility antigen, DQB*0101 beta chain [K06752]
- 102270548: HLA class II histocompatibility antigen, DQ alpha 2 chain [K06752]
- 102270832: HLA class II histocompatibility antigen, DQ beta 2 chain-like [K06752]
- 102271117: HLA class II histocompatibility antigen, DRB1-4 beta chain-like [K06752]
- 102271676: DLA class II histocompatibility antigen, DR-1 beta chain-like [K06752]
- 102277803: boLa class II histocompatibility antigen, DQB*0101 beta chain [K06752]
- 102282150: DLA class II histocompatibility antigen, DR-1 beta chain-like [K06752]
- 102282432: SLA class II histocompatibility antigen, DQ haplotype D alpha chain-like [K06752]
- 102282710: rano class II histocompatibility antigen, A beta chain [K06752]
- 102282998: HLA class II histocompatibility antigen, DO beta chain [K06752]
- 102283463: HLA class II histocompatibility antigen, DR alpha chain [K06752]
- 102283754: DLA class II histocompatibility antigen, DR-1 beta chain-like [K06752]
- 102284391: HLA class II histocompatibility antigen, DM alpha chain [K06752]
- 102285144: HLA class II histocompatibility antigen, DO alpha chain [K06752]
- THPO (102275287): thrombopoietin isoform X1 [K06854]
- 102268126: tyrosine-protein phosphatase non-receptor type substrate 1 [K06856]
- 102283173: Ig heavy chain V region PJ14 [K06856]
- ANPEP (102286569): alanyl aminopeptidase, membrane [K11140; EC 3.4.11.2]
